Organism: Panicum hallii
Source: MapMan bin assignment (PLAZA 5.0)

Endoplasmic reticulum-plasma membrane transfer (5):
Pahal.4G038600, Pahal.1G213400, Pahal.6G277100, Pahal.9G515100, Pahal.2G347500

Endoplasmic reticulum-plastid transfer (26):
Pahal.9G476400, Pahal.2G155900, Pahal.2G127000, Pahal.2G367100, Pahal.3G443000, Pahal.7G276900, Pahal.9G481300, Pahal.4G247400, Pahal.7G245900, Pahal.5G432400, Pahal.7G112100, Pahal.5G001700, Pahal.4G053100, Pahal.9G628600, Pahal.5G410800, Pahal.4G108200, Pahal.9G252900, Pahal.6G178100, Pahal.3G043000, Pahal.8G043500, Pahal.9G061100, Pahal.2G430900, Pahal.1G053600, Pahal.2G367000, Pahal.3G204000,
Pahal.3G149900

Fatty acid export protein (6):
Pahal.2G229900, Pahal.2G389300, Pahal.4G223400, Pahal.5G111100, Pahal.7G185800, Pahal.9G181500

Peroxisomal fatty acid transporter (2):
Pahal.3G086600, Pahal.5G007500

Fatty acid transporter (1):
Pahal.6G183600

MapMan bin: Lipid metabolism > lipid trafficking
Identifier: 5.8
Parent bin: Lipid metabolism
Child terms with annotated genes: Lipid metabolism > lipid trafficking > endoplasmic reticulum-plasma membrane lipid transfer (5); Lipid metabolism > lipid trafficking > endoplasmic reticulum-plastid lipid transfer (26); Lipid metabolism > lipid trafficking > fatty acid export protein (FAX) (6); Lipid metabolism > lipid trafficking > peroxisomal fatty acid transporter (PXA1) (2); Lipid metabolism > lipid trafficking > fatty acid transporter (ABCA) (1)
